IPO8: predicted functional interactions
Reactome functional interaction network. Organism: Homo sapiens.

IPO8 has a predicted functional interaction (classifier score) with HSPA1A (0.89), IPO13 (0.89), IPO4 (0.93), IPO5 (0.90), IPO9 (0.93), KPNA1 (0.93), KPNA3 (0.92), KPNA6 (0.88), KPNB1 (0.96), MYO6 (0.89), RANBP1 (0.89), RANBP3 (0.92), RIN3 (0.89), RPLP0 (0.90), TNPO1 (0.95), TNPO2 (0.92), TNPO3 (0.88).